Transport, Outer Membrane in Streptomyces clavuligerus F613 1
Subsystem of EMBL GEMs Streptomyces clavuligerus F613 1, a genome-scale metabolic model of Streptomyces clavuligerus F613 1. It holds 17 reactions and 2 genes.
The model file names no subsystems; reactions are grouped by the subsystem or pathway that their identifiers have in BiGG, VMH, KEGG or MetaCyc, so a group may be only a fragment of its pathway.

- 3,4-Dihydroxybenzoate [extracellular space] <-> 3,4-Dihydroxybenzoate [periplasm]. 3,4DHBZt2, no gene assigned.
- 3-Methylbutanoic acid [extracellular space] <-> 3-Methylbutanoic acid [periplasm]. 3-methylbutanoic acid transport via diffusion (extracellular to periplasm), encoded by CRV15_RS08875 [WP_003955221_1].
- 4-Hydroxybenzaldehyde [extracellular space] <-> 4-Hydroxybenzaldehyde [periplasm]. 4-hydroxybenzaldehyde transport via diffusion (extracellular to periplasm), encoded by CRV15_RS08875 [WP_003955221_1].
- 4-Hydroxybenzoate [extracellular space] <-> 4-Hydroxybenzoate [periplasm]. 4-Hydroxybenzoate transport (extracellular), encoded by CRV15_RS08875 [WP_003955221_1].
- Adenosine [extracellular space] <-> Adenosine [periplasm]. Adenosine transport via diffusion (extracellular to periplasm), no gene assigned.
- Arsenate [extracellular space] <-> Arsenate [periplasm]. Arsenate transporter (extracellular to periplasm), encoded by CRV15_RS08875 [WP_003955221_1].
- Benzaldehyde [periplasm] <-> Benzaldehyde [extracellular space]. Benzaldehyde transport via diffusion (Extra-organism to periplasm), encoded by CRV15_RS08875 [WP_003955221_1].
- Deoxyadenosine [extracellular space] <-> Deoxyadenosine [periplasm]. Deoxyadenosine transport via diffusion (extracellular to periplasm), no gene assigned.
- Deoxycytidine [extracellular space] <-> Deoxycytidine [periplasm]. Deoxycytidine transport via diffusion (extracellular to periplasm), no gene assigned.
- Guanine [extracellular space] <-> Guanine [periplasm]. Guanine transport via diffusion (extracellular to periplasm), encoded by CRV15_RS08875 [WP_003955221_1].
- 4-Hydroxyphenylacetate [extracellular space] <-> 4-Hydroxyphenylacetate [periplasm]. 4-hydroxyphenylacetate transport via diffusion (extracellular to periplasm), encoded by CRV15_RS18495 [WP_003960602_1].
- Isobutyrate [extracellular space] <-> Isobutyrate [periplasm]. Isobutyrate transport via diffusion (extracellular to periplasm), encoded by CRV15_RS08875 [WP_003955221_1].
- Octadecenoate (n-C18:1) [extracellular space] -> Octadecenoate (n-C18:1) [periplasm]. Octadecenoate (n-C18:1) transport via facilitated irreversible diffusion (extracellular to periplasm), no gene assigned.
- Oxalate [extracellular space] <-> Oxalate [periplasm]. Oxalate:Formate antiporter (extracellular to periplasm), encoded by CRV15_RS08875 [WP_003955221_1].
- Protoheme [periplasm] -> Protoheme [extracellular space]. Protoheme transport irreversible out via diffusion (periplasm to extracellular), no gene assigned.
- Toluene [extracellular space] <-> Toluene [periplasm]. Toluene  outer membrane porin transport, encoded by CRV15_RS08875 [WP_003955221_1].
- Tetradecanoate (n-C14:0) [extracellular space] -> Tetradecanoate (n-C14:0) [periplasm]. Tetradecanoate transport via facilitated irreversible diffusion (extracellular to periplasm), no gene assigned.

Genes: CRV15_RS08875, CRV15_RS18495